Malonyl-CoA biosynthesis in Ancylomarina salipaludis

Class: Lipid metabolism. Proteins placed by automatic annotation (unreviewed entries).

Other members. Genes: accC (EO244_05195, A0A4Q1JNE0)
